Organism: Secale cereale
Source: MapMan bin assignment (PLAZA 5.0)

Channel component (7):
GWHGASIY013293, GWHGASIY025454, GWHGASIY016367, GWHGASIY021842, GWHGASIY019381, GWHGASIY038251, GWHGASIY002137

Regulator component MICU (3):
GWHGASIY032150, GWHGASIY009468, GWHGASIY009467

MapMan bin: Solute transport > channels > MCU calcium uniporter complex
Identifier: 24.3.15
Parent bin: Solute transport > channels
Child terms with annotated genes: Solute transport > channels > MCU calcium uniporter complex > channel component MCU (7); Solute transport > channels > MCU calcium uniporter complex > regulator component MICU (3)
